Organism: Eragrostis tef
Source: PlantRegMap (part 3 of 11)
Method: promoter scan with the factor's binding motif, no further support

Genes with the motif in their promoter, continued:
maker-scaffold1302-augustus-gene-3.23, maker-scaffold1302-snap-gene-2.44, maker-scaffold1302-snap-gene-2.46, maker-scaffold1302-snap-gene-3.26, maker-scaffold1303-augustus-gene-1.20, maker-scaffold1303-snap-gene-0.41, maker-scaffold1304-augustus-gene-1.48, maker-scaffold1304-augustus-gene-1.49, maker-scaffold1304-augustus-gene-2.32, maker-scaffold1304-snap-gene-0.42, maker-scaffold13047-augustus-gene-0.19, maker-scaffold1305-snap-gene-1.19, maker-scaffold13065-snap-gene-0.27, maker-scaffold13065-snap-gene-0.28, maker-scaffold13089-augustus-gene-0.16, maker-scaffold13089-augustus-gene-0.17, maker-scaffold1309-augustus-gene-2.40, maker-scaffold1309-snap-gene-2.51, maker-scaffold131-snap-gene-0.29, maker-scaffold1313-augustus-gene-1.32, maker-scaffold1313-augustus-gene-1.36, maker-scaffold1313-snap-gene-0.44, maker-scaffold1314-augustus-gene-4.38, maker-scaffold1314-snap-gene-1.37, maker-scaffold1314-snap-gene-3.53,
maker-scaffold1314-snap-gene-3.59, maker-scaffold1314-snap-gene-4.63, maker-scaffold1315-snap-gene-0.28, maker-scaffold1316-augustus-gene-0.40, maker-scaffold1316-snap-gene-0.46, maker-scaffold13169-augustus-gene-0.9, maker-scaffold1317-snap-gene-1.24, maker-scaffold132-snap-gene-0.5, maker-scaffold13211-snap-gene-0.6, maker-scaffold13217-augustus-gene-0.17, maker-scaffold1322-snap-gene-0.46, maker-scaffold13241-snap-gene-0.24, maker-scaffold1325-augustus-gene-1.46, maker-scaffold1325-augustus-gene-2.6, maker-scaffold1325-snap-gene-1.57, maker-scaffold13255-augustus-gene-0.16, maker-scaffold13255-snap-gene-0.17, maker-scaffold1326-snap-gene-1.20, maker-scaffold13262-snap-gene-0.11, maker-scaffold1327-augustus-gene-0.27, maker-scaffold1327-augustus-gene-1.39, maker-scaffold1327-augustus-gene-2.21, maker-scaffold1327-augustus-gene-3.35, maker-scaffold1327-snap-gene-0.30, maker-scaffold1327-snap-gene-0.31,
maker-scaffold1327-snap-gene-1.47, maker-scaffold1327-snap-gene-2.23, maker-scaffold1327-snap-gene-3.39, maker-scaffold1327-snap-gene-3.44, maker-scaffold1327-snap-gene-3.46, maker-scaffold1327-snap-gene-4.46, maker-scaffold1327-snap-gene-5.55, maker-scaffold1327-snap-gene-5.56, maker-scaffold13283-snap-gene-0.5, maker-scaffold1329-augustus-gene-0.31, maker-scaffold1329-snap-gene-0.37, maker-scaffold13309-snap-gene-0.34, maker-scaffold13309-snap-gene-0.37, maker-scaffold1334-augustus-gene-0.40, maker-scaffold1334-augustus-gene-0.44, maker-scaffold1334-snap-gene-0.50, maker-scaffold13343-augustus-gene-0.6, maker-scaffold13343-snap-gene-0.9, maker-scaffold13382-augustus-gene-0.10, maker-scaffold13385-snap-gene-0.14, maker-scaffold1341-augustus-gene-1.37, maker-scaffold13415-augustus-gene-0.9, maker-scaffold13420-snap-gene-0.19, maker-scaffold13425-augustus-gene-0.10, maker-scaffold1344-snap-gene-0.40,
maker-scaffold1345-augustus-gene-0.46, maker-scaffold1345-augustus-gene-0.47, maker-scaffold13456-snap-gene-0.11, maker-scaffold13458-snap-gene-0.6, maker-scaffold1346-augustus-gene-1.45, maker-scaffold1346-augustus-gene-1.46, maker-scaffold1346-augustus-gene-2.40, maker-scaffold1346-augustus-gene-2.42, maker-scaffold1346-augustus-gene-3.34, maker-scaffold1346-snap-gene-2.57, maker-scaffold1346-snap-gene-3.43, maker-scaffold1347-snap-gene-0.41, maker-scaffold1349-augustus-gene-0.34, maker-scaffold1349-augustus-gene-1.21, maker-scaffold1349-snap-gene-0.45, maker-scaffold1349-snap-gene-1.29, maker-scaffold135-augustus-gene-0.21, maker-scaffold1350-augustus-gene-0.16, maker-scaffold1353-snap-gene-1.17, maker-scaffold1355-augustus-gene-0.32, maker-scaffold1355-snap-gene-0.43, maker-scaffold1356-augustus-gene-0.28, maker-scaffold13567-snap-gene-0.19, maker-scaffold1357-snap-gene-0.19, maker-scaffold13580-snap-gene-0.3,
maker-scaffold13581-snap-gene-0.9, maker-scaffold13588-snap-gene-0.25, maker-scaffold1359-augustus-gene-0.15, maker-scaffold136-augustus-gene-1.10, maker-scaffold1360-augustus-gene-1.25, maker-scaffold1361-augustus-gene-1.44, maker-scaffold1361-augustus-gene-1.49, maker-scaffold1362-augustus-gene-1.28, maker-scaffold1362-snap-gene-1.39, maker-scaffold1363-augustus-gene-0.37, maker-scaffold1364-augustus-gene-0.31, maker-scaffold1364-augustus-gene-0.33, maker-scaffold1365-augustus-gene-0.33, maker-scaffold1365-augustus-gene-1.52, maker-scaffold1365-augustus-gene-1.55, maker-scaffold1365-snap-gene-0.41, maker-scaffold1365-snap-gene-1.56, maker-scaffold1365-snap-gene-1.60, maker-scaffold1366-augustus-gene-0.30, maker-scaffold1366-snap-gene-0.32, maker-scaffold137-snap-gene-0.33, maker-scaffold13705-augustus-gene-0.10, maker-scaffold13705-augustus-gene-0.9, maker-scaffold13708-augustus-gene-0.20, maker-scaffold1372-augustus-gene-1.32,
maker-scaffold1372-augustus-gene-1.33, maker-scaffold1372-augustus-gene-2.7, maker-scaffold1372-snap-gene-1.48, maker-scaffold1372-snap-gene-1.52, maker-scaffold13736-augustus-gene-0.5, maker-scaffold13758-snap-gene-0.15, maker-scaffold1376-augustus-gene-0.21, maker-scaffold1376-augustus-gene-1.30, maker-scaffold13769-augustus-gene-0.6, maker-scaffold13801-augustus-gene-0.5, maker-scaffold13836-augustus-gene-0.3, maker-scaffold1384-augustus-gene-0.21, maker-scaffold13848-snap-gene-0.12, maker-scaffold1386-snap-gene-0.21, maker-scaffold1386-snap-gene-0.25, maker-scaffold1387-snap-gene-0.45, maker-scaffold1388-snap-gene-0.27, maker-scaffold13892-augustus-gene-0.36, maker-scaffold13892-snap-gene-0.40, maker-scaffold13894-snap-gene-0.16, maker-scaffold139-snap-gene-0.20, maker-scaffold13904-snap-gene-0.17, maker-scaffold1391-augustus-gene-0.27, maker-scaffold1391-augustus-gene-1.30, maker-scaffold1391-snap-gene-0.33,
maker-scaffold1391-snap-gene-0.35, maker-scaffold13930-augustus-gene-0.6, maker-scaffold13932-augustus-gene-0.6, maker-scaffold13941-augustus-gene-0.21, maker-scaffold13950-snap-gene-0.7, maker-scaffold1396-augustus-gene-0.21, maker-scaffold1396-augustus-gene-0.23, maker-scaffold13972-snap-gene-0.28, maker-scaffold1398-snap-gene-0.29, maker-scaffold140-augustus-gene-0.29, maker-scaffold140-augustus-gene-0.36, maker-scaffold140-snap-gene-0.38, maker-scaffold14017-augustus-gene-0.4, maker-scaffold1402-augustus-gene-1.32, maker-scaffold1402-snap-gene-0.46, maker-scaffold1402-snap-gene-0.50, maker-scaffold14029-augustus-gene-0.17, maker-scaffold1404-snap-gene-0.24, maker-scaffold1405-augustus-gene-1.50, maker-scaffold14061-augustus-gene-0.5, maker-scaffold1407-augustus-gene-0.29, maker-scaffold1407-augustus-gene-1.34, maker-scaffold1407-augustus-gene-2.36, maker-scaffold1407-augustus-gene-2.37, maker-scaffold1407-augustus-gene-2.39,
maker-scaffold1407-snap-gene-0.34, maker-scaffold1407-snap-gene-1.38, maker-scaffold1407-snap-gene-2.40, maker-scaffold14083-augustus-gene-0.10, maker-scaffold141-augustus-gene-0.33, maker-scaffold141-snap-gene-0.37, maker-scaffold141-snap-gene-0.41, maker-scaffold141-snap-gene-1.36, maker-scaffold1414-augustus-gene-0.13, maker-scaffold1417-augustus-gene-0.16, maker-scaffold1418-augustus-gene-0.38, maker-scaffold1418-augustus-gene-1.39, maker-scaffold1418-snap-gene-1.49, maker-scaffold1418-snap-gene-1.50, maker-scaffold14186-snap-gene-0.18, maker-scaffold1419-augustus-gene-0.33, maker-scaffold14194-augustus-gene-0.8, maker-scaffold14194-snap-gene-0.12, maker-scaffold1420-snap-gene-0.37, maker-scaffold1421-augustus-gene-0.26, maker-scaffold1422-augustus-gene-1.33, maker-scaffold14250-augustus-gene-0.7, maker-scaffold14287-augustus-gene-0.11, maker-scaffold1429-augustus-gene-2.44, maker-scaffold1429-augustus-gene-3.20,
maker-scaffold1429-snap-gene-2.51, maker-scaffold1429-snap-gene-2.52, maker-scaffold1430-snap-gene-0.39, maker-scaffold14322-snap-gene-0.6, maker-scaffold1433-augustus-gene-0.20, maker-scaffold1433-augustus-gene-2.32, maker-scaffold1433-augustus-gene-2.38, maker-scaffold1433-augustus-gene-3.32, maker-scaffold1433-snap-gene-1.56, maker-scaffold1433-snap-gene-1.58, maker-scaffold1433-snap-gene-1.65, maker-scaffold14330-augustus-gene-0.9, maker-scaffold14372-snap-gene-0.14, maker-scaffold1438-augustus-gene-0.25, maker-scaffold1438-augustus-gene-1.27, maker-scaffold1438-augustus-gene-2.22, maker-scaffold1438-augustus-gene-2.27, maker-scaffold1438-snap-gene-0.27, maker-scaffold1438-snap-gene-0.29, maker-scaffold1438-snap-gene-2.33, maker-scaffold1438-snap-gene-2.35, maker-scaffold14408-augustus-gene-0.7, maker-scaffold1441-snap-gene-0.36, maker-scaffold1441-snap-gene-0.39, maker-scaffold14419-snap-gene-0.21,
maker-scaffold14442-snap-gene-0.3, maker-scaffold14459-snap-gene-0.8, maker-scaffold14472-augustus-gene-0.28, maker-scaffold14478-augustus-gene-0.5, maker-scaffold14489-augustus-gene-0.26, maker-scaffold1455-augustus-gene-1.25, maker-scaffold1455-snap-gene-0.28, maker-scaffold1456-augustus-gene-2.30, maker-scaffold1459-augustus-gene-0.39, maker-scaffold1459-augustus-gene-0.41, maker-scaffold146-augustus-gene-0.31, maker-scaffold146-augustus-gene-0.34, maker-scaffold146-snap-gene-0.40, maker-scaffold146-snap-gene-0.45, maker-scaffold14618-augustus-gene-0.23, maker-scaffold14618-augustus-gene-0.26, maker-scaffold1462-augustus-gene-1.9, maker-scaffold1464-augustus-gene-0.41, maker-scaffold1464-augustus-gene-0.47, maker-scaffold1464-snap-gene-0.52, maker-scaffold14657-snap-gene-0.3, maker-scaffold1468-snap-gene-0.55, maker-scaffold14689-snap-gene-0.11, maker-scaffold147-augustus-gene-0.28, maker-scaffold14702-augustus-gene-0.8,
maker-scaffold14702-augustus-gene-0.9, maker-scaffold1471-snap-gene-0.27, maker-scaffold14719-augustus-gene-0.14, maker-scaffold14723-snap-gene-0.9, maker-scaffold1474-augustus-gene-0.18, maker-scaffold1475-augustus-gene-0.16, maker-scaffold14755-augustus-gene-0.19, maker-scaffold1476-augustus-gene-0.42, maker-scaffold1476-augustus-gene-2.14, maker-scaffold1476-snap-gene-0.43, maker-scaffold1476-snap-gene-1.42, maker-scaffold14766-augustus-gene-0.2, maker-scaffold1477-snap-gene-0.28, maker-scaffold1479-augustus-gene-0.31, maker-scaffold1479-snap-gene-0.47, maker-scaffold148-snap-gene-0.24, maker-scaffold14804-augustus-gene-0.3, maker-scaffold14816-snap-gene-0.22, maker-scaffold14822-augustus-gene-0.11, maker-scaffold1483-snap-gene-0.38, maker-scaffold1486-snap-gene-0.32, maker-scaffold1486-snap-gene-0.37, maker-scaffold1487-snap-gene-0.31, maker-scaffold149-augustus-gene-0.30, maker-scaffold149-snap-gene-0.37,
maker-scaffold149-snap-gene-2.36, maker-scaffold1490-augustus-gene-0.31, maker-scaffold1490-augustus-gene-0.33, maker-scaffold1490-augustus-gene-1.40, maker-scaffold1490-augustus-gene-3.30, maker-scaffold1490-snap-gene-2.44, maker-scaffold1490-snap-gene-3.44, maker-scaffold14907-augustus-gene-0.5, maker-scaffold1492-augustus-gene-1.9, maker-scaffold1492-snap-gene-0.31, maker-scaffold1492-snap-gene-0.32, maker-scaffold1493-augustus-gene-1.33, maker-scaffold1493-augustus-gene-2.36, maker-scaffold1493-snap-gene-0.37, maker-scaffold14935-augustus-gene-0.17, maker-scaffold1494-augustus-gene-0.18, maker-scaffold1494-snap-gene-0.25, maker-scaffold14940-snap-gene-0.6, maker-scaffold1496-augustus-gene-1.16, maker-scaffold1497-augustus-gene-0.26, maker-scaffold15-augustus-gene-0.38, maker-scaffold15-augustus-gene-1.42, maker-scaffold15-snap-gene-1.46, maker-scaffold15-snap-gene-1.47, maker-scaffold150-augustus-gene-0.26,
maker-scaffold1502-augustus-gene-0.29, maker-scaffold15035-augustus-gene-0.7, maker-scaffold1504-augustus-gene-0.31, maker-scaffold1504-snap-gene-0.33, maker-scaffold1504-snap-gene-0.37, maker-scaffold1505-augustus-gene-0.10, maker-scaffold1505-augustus-gene-0.12, maker-scaffold1506-augustus-gene-1.8, maker-scaffold15061-augustus-gene-0.18, maker-scaffold15065-augustus-gene-0.11, maker-scaffold15065-augustus-gene-0.12, maker-scaffold1508-augustus-gene-1.42, maker-scaffold1508-snap-gene-0.28, maker-scaffold1508-snap-gene-1.46, maker-scaffold1508-snap-gene-1.47, maker-scaffold1508-snap-gene-1.52, maker-scaffold1509-augustus-gene-0.30, maker-scaffold1510-augustus-gene-1.36, maker-scaffold1510-snap-gene-2.37, maker-scaffold1510-snap-gene-2.38, maker-scaffold1513-augustus-gene-0.29, maker-scaffold1513-augustus-gene-0.31, maker-scaffold1514-augustus-gene-0.34, maker-scaffold1514-snap-gene-0.36, maker-scaffold1515-augustus-gene-0.28,
maker-scaffold1515-augustus-gene-1.18, maker-scaffold1515-snap-gene-1.22, maker-scaffold1515-snap-gene-1.27, maker-scaffold15171-snap-gene-0.23, maker-scaffold1522-augustus-gene-0.26, maker-scaffold1522-augustus-gene-1.19, maker-scaffold1522-snap-gene-0.30, maker-scaffold1523-augustus-gene-2.44, maker-scaffold1523-augustus-gene-3.36, maker-scaffold1523-augustus-gene-3.39, maker-scaffold1523-augustus-gene-3.45, maker-scaffold1523-augustus-gene-4.9, maker-scaffold1523-snap-gene-2.47, maker-scaffold1523-snap-gene-3.51, maker-scaffold1523-snap-gene-3.52, maker-scaffold1523-snap-gene-3.56, maker-scaffold1523-snap-gene-4.11, maker-scaffold1524-augustus-gene-0.31, maker-scaffold15257-augustus-gene-0.9, maker-scaffold15257-snap-gene-0.11, maker-scaffold1527-augustus-gene-0.17, maker-scaffold15274-snap-gene-0.10, maker-scaffold1529-augustus-gene-0.30, maker-scaffold1531-augustus-gene-0.11, maker-scaffold15316-augustus-gene-0.5,
maker-scaffold1532-snap-gene-0.31, maker-scaffold1533-snap-gene-0.22, maker-scaffold1534-augustus-gene-0.14, maker-scaffold1534-snap-gene-0.18, maker-scaffold15347-snap-gene-0.17, maker-scaffold1535-augustus-gene-1.42, maker-scaffold1535-augustus-gene-1.50, maker-scaffold1535-snap-gene-1.54, maker-scaffold1536-augustus-gene-0.29, maker-scaffold1536-augustus-gene-1.38, maker-scaffold1536-augustus-gene-1.41, maker-scaffold1536-augustus-gene-1.42, maker-scaffold1536-augustus-gene-2.36, maker-scaffold1536-augustus-gene-2.38, maker-scaffold1536-augustus-gene-2.43, maker-scaffold1536-snap-gene-1.43, maker-scaffold1536-snap-gene-1.51, maker-scaffold1538-augustus-gene-0.29, maker-scaffold1540-augustus-gene-0.28, maker-scaffold1540-snap-gene-0.33, maker-scaffold15428-snap-gene-0.12, maker-scaffold1543-augustus-gene-0.37, maker-scaffold1543-snap-gene-0.49, maker-scaffold1543-snap-gene-0.51, maker-scaffold1543-snap-gene-1.18,
maker-scaffold15439-snap-gene-0.0, maker-scaffold15439-snap-gene-0.1, maker-scaffold15458-snap-gene-0.11, maker-scaffold15479-snap-gene-0.5, maker-scaffold1548-augustus-gene-0.19, maker-scaffold15486-augustus-gene-0.5, maker-scaffold155-augustus-gene-0.40, maker-scaffold155-snap-gene-0.41, maker-scaffold155-snap-gene-1.20, maker-scaffold15507-snap-gene-0.4, maker-scaffold1551-snap-gene-0.32, maker-scaffold1551-snap-gene-1.27, maker-scaffold1552-augustus-gene-0.5, maker-scaffold15530-augustus-gene-0.10, maker-scaffold15538-augustus-gene-0.5, maker-scaffold15538-augustus-gene-0.6, maker-scaffold1555-snap-gene-0.15, maker-scaffold1559-augustus-gene-0.19, maker-scaffold156-augustus-gene-1.20, maker-scaffold156-snap-gene-0.23, maker-scaffold1564-augustus-gene-0.12, maker-scaffold1568-augustus-gene-0.25, maker-scaffold1568-augustus-gene-1.22, maker-scaffold1568-snap-gene-0.34, maker-scaffold1568-snap-gene-0.37,
maker-scaffold1568-snap-gene-1.23, maker-scaffold15688-augustus-gene-0.9, maker-scaffold15691-augustus-gene-0.16, maker-scaffold157-augustus-gene-0.20, maker-scaffold157-snap-gene-0.24, maker-scaffold157-snap-gene-1.18, maker-scaffold15714-augustus-gene-0.7, maker-scaffold1573-augustus-gene-1.28, maker-scaffold1573-snap-gene-1.29, maker-scaffold1575-snap-gene-0.27, maker-scaffold1579-augustus-gene-0.32, maker-scaffold1579-augustus-gene-0.33, maker-scaffold1579-augustus-gene-0.36, maker-scaffold1579-snap-gene-0.41, maker-scaffold1579-snap-gene-0.43, maker-scaffold1579-snap-gene-0.44, maker-scaffold15791-augustus-gene-0.8, maker-scaffold15791-augustus-gene-0.9, maker-scaffold15813-augustus-gene-0.15, maker-scaffold15813-snap-gene-0.20, maker-scaffold15819-snap-gene-0.12, maker-scaffold1582-augustus-gene-0.13, maker-scaffold1582-augustus-gene-0.15, maker-scaffold1584-snap-gene-0.20, maker-scaffold15847-augustus-gene-0.24,
maker-scaffold1585-augustus-gene-0.37, maker-scaffold1585-augustus-gene-1.45, maker-scaffold1585-snap-gene-0.43, maker-scaffold1587-snap-gene-0.34, maker-scaffold15874-augustus-gene-0.15, maker-scaffold15879-augustus-gene-0.11, maker-scaffold1588-augustus-gene-0.18, maker-scaffold159-augustus-gene-0.27, maker-scaffold159-augustus-gene-1.40, maker-scaffold159-augustus-gene-2.25, maker-scaffold159-snap-gene-2.32, maker-scaffold159-snap-gene-4.35, maker-scaffold15919-augustus-gene-0.17, maker-scaffold15928-snap-gene-0.18, maker-scaffold15942-augustus-gene-0.21, maker-scaffold15942-snap-gene-0.24, maker-scaffold1595-augustus-gene-2.22, maker-scaffold1596-augustus-gene-2.32, maker-scaffold1596-snap-gene-0.39, maker-scaffold1596-snap-gene-1.53, maker-scaffold1597-augustus-gene-0.20, maker-scaffold1597-snap-gene-1.42, maker-scaffold1597-snap-gene-1.45, maker-scaffold1597-snap-gene-1.48, maker-scaffold1599-snap-gene-1.18,
maker-scaffold16-augustus-gene-0.20, maker-scaffold16-snap-gene-0.25, maker-scaffold1600-snap-gene-0.16, maker-scaffold16012-snap-gene-0.51, maker-scaffold16029-snap-gene-0.20, maker-scaffold16029-snap-gene-0.21, maker-scaffold1603-snap-gene-0.33, maker-scaffold1604-augustus-gene-0.15, maker-scaffold1604-augustus-gene-0.18, maker-scaffold1604-augustus-gene-1.35, maker-scaffold1604-augustus-gene-2.20, maker-scaffold1604-snap-gene-0.25, maker-scaffold1604-snap-gene-0.26, maker-scaffold1605-augustus-gene-0.29, maker-scaffold1605-augustus-gene-1.40, maker-scaffold1605-augustus-gene-1.41, maker-scaffold1605-snap-gene-1.53, maker-scaffold16056-augustus-gene-0.13, maker-scaffold1609-augustus-gene-0.25, maker-scaffold1609-snap-gene-1.8, maker-scaffold1611-augustus-gene-0.32, maker-scaffold1611-snap-gene-0.34, maker-scaffold1611-snap-gene-0.37, maker-scaffold16115-snap-gene-0.13, maker-scaffold16122-snap-gene-0.18,
maker-scaffold1614-augustus-gene-1.34, maker-scaffold1614-snap-gene-2.23, maker-scaffold16157-augustus-gene-0.9, maker-scaffold1618-augustus-gene-0.19, maker-scaffold1618-snap-gene-0.26, maker-scaffold162-snap-gene-0.31, maker-scaffold1621-augustus-gene-0.32, maker-scaffold1621-augustus-gene-0.33, maker-scaffold1626-snap-gene-0.1, maker-scaffold1628-augustus-gene-1.52, maker-scaffold1628-augustus-gene-1.59, maker-scaffold1628-snap-gene-0.23, maker-scaffold1628-snap-gene-1.67, maker-scaffold1628-snap-gene-1.73, maker-scaffold1629-snap-gene-1.63, maker-scaffold1630-snap-gene-0.33, maker-scaffold1630-snap-gene-1.27, maker-scaffold1631-augustus-gene-0.13, maker-scaffold16311-augustus-gene-0.4, maker-scaffold1632-augustus-gene-0.35, maker-scaffold16330-snap-gene-0.1, maker-scaffold1636-augustus-gene-0.32, maker-scaffold1636-augustus-gene-1.35, maker-scaffold1636-augustus-gene-1.36, maker-scaffold1636-augustus-gene-2.33,
maker-scaffold16381-augustus-gene-0.11, maker-scaffold1639-snap-gene-0.24, maker-scaffold1641-augustus-gene-1.36, maker-scaffold1646-snap-gene-0.33, maker-scaffold16480-snap-gene-0.4, maker-scaffold1649-snap-gene-0.22, maker-scaffold16494-snap-gene-0.18, maker-scaffold165-augustus-gene-0.34, maker-scaffold165-snap-gene-1.44, maker-scaffold1654-snap-gene-0.34, maker-scaffold1654-snap-gene-0.35, maker-scaffold166-snap-gene-1.35, maker-scaffold16607-augustus-gene-0.4, maker-scaffold1664-augustus-gene-0.46, maker-scaffold16666-augustus-gene-0.12, maker-scaffold1667-snap-gene-1.15, maker-scaffold1667-snap-gene-1.16, maker-scaffold16675-snap-gene-0.20, maker-scaffold1668-snap-gene-0.48, maker-scaffold1668-snap-gene-0.52, maker-scaffold1669-augustus-gene-2.30, maker-scaffold1669-augustus-gene-3.32, maker-scaffold1669-augustus-gene-3.38, maker-scaffold1669-snap-gene-3.41, maker-scaffold167-snap-gene-0.19,
maker-scaffold1671-snap-gene-0.19, maker-scaffold1672-augustus-gene-1.28, maker-scaffold1673-snap-gene-0.59, maker-scaffold16733-snap-gene-0.25, maker-scaffold16737-snap-gene-0.13, maker-scaffold16746-augustus-gene-0.2, maker-scaffold1675-augustus-gene-0.26, maker-scaffold1675-augustus-gene-1.13, maker-scaffold1676-augustus-gene-0.30, maker-scaffold1676-augustus-gene-1.33, maker-scaffold1676-snap-gene-0.32, maker-scaffold1677-augustus-gene-0.13, maker-scaffold1677-snap-gene-0.20, maker-scaffold16781-augustus-gene-0.4, maker-scaffold16796-augustus-gene-0.9, maker-scaffold1682-augustus-gene-0.20, maker-scaffold1683-augustus-gene-1.15, maker-scaffold1683-snap-gene-0.47, maker-scaffold16862-snap-gene-0.17, maker-scaffold1687-snap-gene-0.24, maker-scaffold1687-snap-gene-2.16, maker-scaffold1689-snap-gene-0.26, maker-scaffold16893-augustus-gene-0.6, maker-scaffold16893-augustus-gene-0.7, maker-scaffold169-augustus-gene-0.28,
maker-scaffold169-augustus-gene-0.31, maker-scaffold169-snap-gene-0.37, maker-scaffold169-snap-gene-0.43, maker-scaffold1691-augustus-gene-0.34, maker-scaffold16927-augustus-gene-0.10, maker-scaffold1697-augustus-gene-2.36, maker-scaffold1697-augustus-gene-3.14, maker-scaffold1697-snap-gene-2.52, maker-scaffold1698-augustus-gene-0.36, maker-scaffold1699-augustus-gene-0.11, maker-scaffold17-augustus-gene-1.44, maker-scaffold17-snap-gene-1.49, maker-scaffold170-augustus-gene-1.24, maker-scaffold170-snap-gene-1.30, maker-scaffold170-snap-gene-3.35, maker-scaffold170-snap-gene-3.37, maker-scaffold1700-snap-gene-0.37, maker-scaffold17001-snap-gene-0.20, maker-scaffold1701-snap-gene-1.32, maker-scaffold1702-augustus-gene-0.34, maker-scaffold1702-snap-gene-0.38, maker-scaffold1702-snap-gene-0.44, maker-scaffold171-augustus-gene-0.23, maker-scaffold171-augustus-gene-0.24, maker-scaffold171-snap-gene-0.25,
maker-scaffold171-snap-gene-0.27, maker-scaffold171-snap-gene-1.66, maker-scaffold1710-augustus-gene-0.15, maker-scaffold1710-augustus-gene-1.39, maker-scaffold1710-augustus-gene-1.42, maker-scaffold1710-augustus-gene-2.18, maker-scaffold1710-snap-gene-0.17, maker-scaffold1710-snap-gene-1.52, maker-scaffold1710-snap-gene-2.21, maker-scaffold1713-snap-gene-0.16, maker-scaffold17177-snap-gene-0.4, maker-scaffold1719-snap-gene-1.38, maker-scaffold1720-augustus-gene-0.29, maker-scaffold1720-augustus-gene-0.32, maker-scaffold1720-snap-gene-0.37, maker-scaffold1721-snap-gene-0.8, maker-scaffold1722-augustus-gene-0.22, maker-scaffold1723-snap-gene-1.18, maker-scaffold1727-augustus-gene-1.7, maker-scaffold1727-augustus-gene-1.8, maker-scaffold1727-snap-gene-0.42, maker-scaffold1728-augustus-gene-1.33, maker-scaffold17290-augustus-gene-0.7, maker-scaffold1732-augustus-gene-0.43, maker-scaffold1732-augustus-gene-1.24,
maker-scaffold1732-augustus-gene-1.27, maker-scaffold1733-augustus-gene-0.23, maker-scaffold1733-snap-gene-0.25, maker-scaffold1733-snap-gene-1.25, maker-scaffold17332-snap-gene-0.5, maker-scaffold1739-augustus-gene-0.28, maker-scaffold17393-snap-gene-0.6, maker-scaffold174-augustus-gene-0.26, maker-scaffold174-augustus-gene-0.27, maker-scaffold174-augustus-gene-1.24, maker-scaffold1740-augustus-gene-0.29, maker-scaffold1740-snap-gene-1.15, maker-scaffold17415-augustus-gene-0.20, maker-scaffold17415-snap-gene-0.21, maker-scaffold17443-snap-gene-0.5, maker-scaffold1749-augustus-gene-1.32, maker-scaffold1749-snap-gene-0.27, maker-scaffold17499-snap-gene-0.12, maker-scaffold175-augustus-gene-1.19, maker-scaffold175-snap-gene-1.22, maker-scaffold1750-snap-gene-1.38, maker-scaffold1750-snap-gene-1.39, maker-scaffold1750-snap-gene-1.40, maker-scaffold1750-snap-gene-1.41, maker-scaffold1752-snap-gene-0.25,
maker-scaffold1753-augustus-gene-1.21, maker-scaffold1753-snap-gene-0.36, maker-scaffold1753-snap-gene-0.37, maker-scaffold1753-snap-gene-1.36, maker-scaffold17543-augustus-gene-0.10, maker-scaffold17547-augustus-gene-0.20, maker-scaffold1756-augustus-gene-0.42, maker-scaffold1757-augustus-gene-1.43, maker-scaffold1757-augustus-gene-1.47, maker-scaffold1757-augustus-gene-2.55, maker-scaffold1758-augustus-gene-3.30, maker-scaffold1758-snap-gene-2.34, maker-scaffold176-snap-gene-1.18, maker-scaffold1761-augustus-gene-1.38, maker-scaffold1761-snap-gene-0.27, maker-scaffold1762-augustus-gene-0.34, maker-scaffold17668-snap-gene-0.4, maker-scaffold1767-augustus-gene-1.28, maker-scaffold1767-augustus-gene-1.31, maker-scaffold1767-snap-gene-1.34, maker-scaffold1767-snap-gene-2.34, maker-scaffold1767-snap-gene-2.35, maker-scaffold1767-snap-gene-2.38, maker-scaffold1768-augustus-gene-0.20, maker-scaffold1768-snap-gene-0.29,
maker-scaffold1769-snap-gene-1.23, maker-scaffold1769-snap-gene-1.27, maker-scaffold17692-snap-gene-0.16, maker-scaffold17692-snap-gene-0.17, maker-scaffold1770-snap-gene-1.48, maker-scaffold17701-augustus-gene-0.10, maker-scaffold17701-snap-gene-0.11, maker-scaffold1772-augustus-gene-1.32, maker-scaffold1772-augustus-gene-1.34, maker-scaffold1772-snap-gene-0.41, maker-scaffold17720-snap-gene-0.0, maker-scaffold17729-augustus-gene-0.13, maker-scaffold1774-snap-gene-0.45, maker-scaffold1780-augustus-gene-0.26, maker-scaffold1780-augustus-gene-0.28, maker-scaffold1782-augustus-gene-0.26, maker-scaffold1782-augustus-gene-0.27, maker-scaffold1782-snap-gene-0.33, maker-scaffold1782-snap-gene-0.38, maker-scaffold17828-snap-gene-0.3, maker-scaffold1783-augustus-gene-0.18, maker-scaffold1783-snap-gene-0.23, maker-scaffold17886-augustus-gene-0.10, maker-scaffold17886-augustus-gene-0.9, maker-scaffold179-augustus-gene-0.15,
maker-scaffold1791-augustus-gene-0.4, maker-scaffold1794-augustus-gene-0.30, maker-scaffold1794-augustus-gene-0.32, maker-scaffold1794-snap-gene-0.37, maker-scaffold1794-snap-gene-1.47, maker-scaffold1795-augustus-gene-1.40, maker-scaffold1795-augustus-gene-2.43, maker-scaffold1795-snap-gene-0.34, maker-scaffold1795-snap-gene-2.45, maker-scaffold17955-augustus-gene-0.24, maker-scaffold1798-snap-gene-0.50, maker-scaffold1798-snap-gene-0.53, maker-scaffold1798-snap-gene-0.55, maker-scaffold1798-snap-gene-0.57, maker-scaffold1798-snap-gene-0.59, maker-scaffold17986-augustus-gene-0.3, maker-scaffold17986-snap-gene-0.5, maker-scaffold180-augustus-gene-0.29, maker-scaffold1800-snap-gene-0.24, maker-scaffold1800-snap-gene-0.27, maker-scaffold1801-augustus-gene-0.24, maker-scaffold1802-snap-gene-0.45, maker-scaffold18031-augustus-gene-0.2, maker-scaffold1808-augustus-gene-1.25, maker-scaffold1808-snap-gene-1.35,
maker-scaffold1808-snap-gene-1.37, maker-scaffold1809-augustus-gene-0.34, maker-scaffold181-augustus-gene-0.25, maker-scaffold181-augustus-gene-1.54, maker-scaffold181-augustus-gene-3.34, maker-scaffold18116-snap-gene-0.16, maker-scaffold1813-augustus-gene-0.30, maker-scaffold1813-augustus-gene-2.27, maker-scaffold1814-augustus-gene-0.49, maker-scaffold1814-snap-gene-0.52, maker-scaffold18145-augustus-gene-0.10, maker-scaffold1815-augustus-gene-0.37, maker-scaffold1817-snap-gene-0.32, maker-scaffold1817-snap-gene-0.35, maker-scaffold1818-snap-gene-0.34, maker-scaffold182-augustus-gene-0.23, maker-scaffold182-snap-gene-0.27, maker-scaffold1820-augustus-gene-0.39, maker-scaffold1820-augustus-gene-1.29, maker-scaffold1820-snap-gene-1.40, maker-scaffold1822-augustus-gene-0.28, maker-scaffold1822-snap-gene-0.29, maker-scaffold1823-augustus-gene-1.22, maker-scaffold1823-snap-gene-0.34, maker-scaffold18230-snap-gene-0.2,
maker-scaffold1824-augustus-gene-0.42, maker-scaffold1824-snap-gene-0.54, maker-scaffold1825-snap-gene-0.30, maker-scaffold1825-snap-gene-1.25, maker-scaffold18268-augustus-gene-0.2, maker-scaffold183-snap-gene-0.44, maker-scaffold1832-augustus-gene-0.28, maker-scaffold1832-augustus-gene-1.35, maker-scaffold1832-augustus-gene-1.36, maker-scaffold1832-snap-gene-0.42, maker-scaffold1832-snap-gene-1.47, maker-scaffold1834-augustus-gene-0.36, maker-scaffold1834-augustus-gene-0.39, maker-scaffold1834-snap-gene-0.49, maker-scaffold18379-augustus-gene-0.7, maker-scaffold18398-snap-gene-0.3, maker-scaffold184-snap-gene-1.28, maker-scaffold184-snap-gene-1.29, maker-scaffold18405-snap-gene-0.4, maker-scaffold1846-snap-gene-0.54, maker-scaffold1848-augustus-gene-0.13, maker-scaffold1848-augustus-gene-0.14, maker-scaffold1849-snap-gene-1.50, maker-scaffold185-augustus-gene-0.7, maker-scaffold1850-augustus-gene-0.34,
maker-scaffold1850-snap-gene-0.53, maker-scaffold1850-snap-gene-0.55, maker-scaffold1850-snap-gene-1.53, maker-scaffold1851-augustus-gene-0.29, maker-scaffold1851-snap-gene-0.48, maker-scaffold1853-augustus-gene-0.28, maker-scaffold1854-snap-gene-0.20, maker-scaffold1856-snap-gene-0.21, maker-scaffold18575-augustus-gene-0.8, maker-scaffold18575-snap-gene-0.12, maker-scaffold18579-augustus-gene-0.2, maker-scaffold1859-augustus-gene-1.37, maker-scaffold1859-snap-gene-1.45, maker-scaffold1859-snap-gene-1.48, maker-scaffold186-augustus-gene-0.26, maker-scaffold186-snap-gene-0.32, maker-scaffold18621-snap-gene-0.10, maker-scaffold1866-augustus-gene-0.31, maker-scaffold1866-snap-gene-0.38, maker-scaffold18668-augustus-gene-0.5, maker-scaffold1867-augustus-gene-0.33, maker-scaffold1867-snap-gene-1.19, maker-scaffold1868-snap-gene-0.7, maker-scaffold1869-augustus-gene-0.19, maker-scaffold1869-augustus-gene-0.20

Regulon: augustus_masked-scaffold1017-abinit-gene-1.0 targets
